One subsystem of EMBL GEMs Sphingobium xenophagum NBRC 107872, a genome-scale metabolic model of Sphingobium xenophagum NBRC 107872: 10 reactions and 7 genes.
The model file names no subsystems; reactions are grouped by the subsystem or pathway that their identifiers have in BiGG, VMH, KEGG or MetaCyc, so a group may be only a fragment of its pathway.

1. Tetrahydrodipicolinate acetyltransferase, EC 2.3.1.-, 2.3.1.89
   Acetyl-CoA + H2O + 2,3,4,5-Tetrahydrodipicolinate -> CoA + N Acetyl L 2 amino 6 oxopimelate  (cytosol)

2. Acetyl L L diaminopimelate aminotransferase
   L-Glutamate + N Acetyl L 2 amino 6 oxopimelate -> 2-Oxoglutarate + N6 Acetyl LL 2 6 diaminopimelate  (cytosol)
   Genes: WP_019054406.1

3. N6 acetyl LL 2 6 diaminoheptanedioate amidohydrolase
   H2O + N6 Acetyl LL 2 6 diaminopimelate <-> LL-2,6-Diaminoheptanedioate + Acetate  (cytosol)
   Genes: CJD35_RS09880 [WP_017181549_1]

4. Dihydroxy acid dehydratase  2 3 dihydroxy 3 methylpentanoate
   (R)-2,3-Dihydroxy-3-methylpentanoate -> H2O + R 2 Oxo 3 methylpentanoate  (cytosol)
   Genes: WP_019051664.1

5. Isoleucine dehydrogenase, EC 1.4.1.20, 1.4.1.9
   H2O + L-Isoleucine + NAD+ <-> H+ + NADH + Ammonium + R 2 Oxo 3 methylpentanoate  (cytosol)

6. Histidinol phosphate transaminase, EC 2.6.1.9
   L-Glutamate + 3-(Imidazol-4-yl)-2-oxopropyl phosphate -> 2-Oxoglutarate + H+ + L-Histidinol phosphate  (cytosol)
   Genes: WP_019052186.1

7. Ornithine carbamoyltransferase, EC 2.1.3.3
   Carbamoyl phosphate + L Ornithine <-> L-Citrulline + H+ + Phosphate  (cytosol)
   Genes: WP_019053000.1

8. Phosphoribosyl AMP cyclohydrolase, EC 3.5.4.19
   H+ + H2O + 1-(5-Phosphoribosyl)-AMP -> 1-(5-Phosphoribosyl)-5-[(5-phosphoribosylamino)methylideneamino]imidazole-4-carboxamide  (cytosol)
   Genes: hisI [WP_026002673_1]

9. L methionine S oxide reductase  trdrd, EC 1.8.4.13, 1.8.4.14
   Reduced thioredoxin + L Methionine S oxide -> H2O + L-Methionine + Oxidized thioredoxin  (cytosol)
   Genes: WP_019052950.1

10. L methionine S oxide reductase  H2O2
   Hydrogen peroxide + L-Methionine -> H2O + L Methionine S oxide  (cytosol)
   Genes: WP_019052950.1

Subsystem: Amino acids and related molecules